Organism: Hymenobacter swuensis DY53. Proteins placed by automatic annotation (unreviewed entries).

Sub-pathway: L-asparagine from L-aspartate (ammonia route)
Step 1 of 1: aspartate--ammonia ligase (EC 6.3.1.1). Genes: asnA (Hsw_1309, W8EUL9)
  L-aspartate + NH4(+) + ATP = L-asparagine + AMP + diphosphate + H(+) [RHEA:11372]

Pathway: L-asparagine biosynthesis (amino-acid biosynthesis) in Hymenobacter swuensis DY53.
